Carbohydrate-active enzymes of one genome, by CAZy family (locus or protein name [GenBank protein]).
Glycoside Hydrolases (GH) in 18 proteins; GlycosylTransferases (GT) in 26 proteins; Polysaccharide Lyases (PL) in 1 proteins; Carbohydrate Esterases (CE) in 10 proteins; Auxiliary Activitys (AA) in 1 proteins; Carbohydrate-Binding Modules (CBM) in 16 proteins

GH3 (1): INQ55_08985 (NagZ) [QPA60447.1]
GH5 (1): INQ55_06345 (fragment) [QPA59974.1]
GH13 (1): INQ55_03285 [QPA60910.1]
GH18 (1): INQ55_18355 [QPA61143.1]
GH23 (1): INQ55_03370 [QPA60912.1]
GH73 (3): INQ55_11545 [QPA56894.1]; INQ55_02915 [QPA59358.1]; INQ55_02820 [QPA59340.1]
GH73+CBM50 (1): INQ55_08300 [QPA60328.1]
GH126 (1): INQ55_15260 [QPA57532.1]
GH170 (1): INQ55_16010 [QPA57662.1]
GHnc (5): ORF [QIS31226.1]; INQ55_13820 [QPA57282.1]; INQ55_11720 [QPA56925.1]; INQ55_09825 [QPA60599.1]; INQ55_23105 [QPA61229.1]
GT1 (1): INQ55_11310 [QPA60865.1]
GT2 (8): INQ55_12505 [QPA57059.1]; INQ55_14105 [QPA57335.1]; INQ55_15245 [QPA61097.1]; INQ55_18365 [QPA58049.1]; INQ55_02065 [QPA59204.1]; INQ55_19015 [QPA58163.1]; INQ55_00675 [QPA58962.1]; INQ55_05330 [QPA60946.1]
GT4 (5): INQ55_14100 [QPA57334.1]; INQ55_05315 [QPA60945.1]; INQ55_05320 [QPA59796.1]; INQ55_18465 [QPA58065.1]; INQ55_06865 (BshA) [QPA60069.1]
GT26 (1): INQ55_02810 [QPA60903.1]
GT28 (1): INQ55_11100 [QPA60827.1]
GT51 (4): INQ55_17280 [QPA57890.1]; INQ55_18065 [QPA57995.1]; INQ55_07310 [QPA60150.1]; INQ55_02405 [QPA59263.1]
GT119 (5): INQ55_20790 [QPA58453.1]; INQ55_04370 (FtsW) [QPA59622.1]; INQ55_04170 [QPA59584.1]; INQ55_02225 [QPA59231.1]; INQ55_02845 [QPA59344.1]
GTnc (1): INQ55_02035 [QPA59198.1]
PL9 (1): INQ55_13635 [QPA57247.1]
CE4 (7): INQ55_15635 [QPA57598.1]; INQ55_13070 [QPA57154.1]; INQ55_01915 [QPA59175.1]; INQ55_19610 [QPA58253.1]; INQ55_18370 [QPA61144.1]; INQ55_21475 [QPA58580.1]; INQ55_11055 [QPA60818.1]
CE9 (3): INQ55_03515 (NagA) [QPA59465.1]; INQ55_08555 (NagA) [QPA60373.1]; INQ55_16050 (NagA) [QPA61115.1]
AA10+CBM5 (1): INQ55_12740 [QPA61048.1]
CBM13+CBM13+CBM13+CBM13 (1): INQ55_10050 [QPA60638.1]
CBM50 (8): INQ55_16225 [QPA57698.1]; INQ55_07045 (SafA) [QPA60102.1]; INQ55_22960 [QPA58846.1]; INQ55_10390 [QPA60700.1]; INQ55_06040 [QPA59921.1]; INQ55_06630 [QPA60024.1]; INQ55_01715 [QPA59137.1]; INQ55_19795 [QPA58287.1]
CBM50+CBM50 (3): INQ55_22740 [QPA58807.1]; INQ55_22885 [QPA58831.1]; INQ55_02950 [QPA59365.1]
CBM50+CBM50+CBM50+GH18 (1): INQ55_16845 [QPA57809.1]
CBM50+CBM50+GH18 (1): INQ55_20420 [QPA61177.1]

This is Lysinibacillus sphaericus SSII-1.